Organism: Chryseobacterium elymi. Proteins placed by automatic annotation (unreviewed entries).

Sub-pathway: FAD from FMN
Step 1 of 1: FAD synthase (EC 2.7.7.2); riboflavin kinase (EC 2.7.1.26). Genes: DRF60_13820 (A0A3D9DEN8)
  FMN + ATP + H(+) = FAD + diphosphate [RHEA:17237]
  riboflavin + ATP = FMN + ADP + H(+) [RHEA:14357]

Pathway: FAD biosynthesis (cofactor biosynthesis) in Chryseobacterium elymi.
